A KEGG organism pathway
Organism: Candidatus Palibaumannia cicadellinicola B-GSS (Prokaryotes > Bacteria > other Gammaproteobacteria > Palibaumannia)
Projected from a reference pathway through KEGG orthologs, so not all of it need apply to this organism.

Genes:
  secY (AB162_294): Preprotein translocase secY subunit [K03076]
  secE (AB162_442): Preprotein translocase subunit SecE [K03073]
  secG (AB162_581): Preprotein translocase subunit SecG [K03075]
  secD (AB162_544): Protein-export membrane protein [K03072]
  secF (AB162_545): Protein-export membrane protein [K03074]
  yajC (AB162_543): Preprotein translocase subunit [K03210]
  yidC (AB162_115): Inner membrane protein translocase component YidC, long form [K03217]
  secA (AB162_460): Protein export cytoplasm protein SecA ATPase RNA helicase [K03070; EC 7.4.2.8]
  ffh (AB162_175): Signal recognition particle, subunit Ffh SRP54 [K03106; EC 3.6.5.4]
  ftsY (AB162_041): Signal recognition particle receptor protein FtsY (alpha subunit) [K03110]
  lepB (AB162_229): Signal peptidase I [K03100; EC 3.4.21.89]
  lpsA (AB162_504): Lipoprotein signal peptidase [K03101; EC 3.4.23.36]

Name of this pathway: Protein export - Candidatus Palibaumannia cicadellinicola B-GSS
KEGG pathway bcig03060
Class: Genetic Information Processing > Folding, sorting and degradation

The protein export is the active transport of proteins from the cytoplasm to the exterior of the cell, or to the periplasmic compartment in Gram-negative bacteria. The sec dependent pathway is the general protein export system that transports newly synthesized proteins into or across the cell membrane. The translocation channel is formed from a conserved trimeric membrane protein complex, called the Sec61/SecY complex. The twin-arginine translocation (Tat) pathway is another protein transport system that transports folded proteins in bacteria, archaea, and chloroplasts. Many Tat systems comprise three functionally different membrane proteins, TatA, TatB, and TatC, but TatA and TatE seem to have overlapping functions, with TatA having by far the more important role.
